Solute transport > channels > MIP family > Nodulin-26-like intrinsic protein (NIP)
Triticum aestivum, MapMan bin assignment (PLAZA 5.0)

Identifier: 24.3.1.1
Parent bin: Solute transport > channels > MIP family

Genes assigned to this bin (37):
- LOC123154884 (aquaporin NIP3-2)
- TraesCS5D03G0784500
- LOC123076353 (aquaporin NIP3-3-like)
- LOC123157224 (aquaporin NIP3-2-like)
- LOC123116766 (aquaporin NIP1-3)
- LOC123097163 (aquaporin NIP3-3-like)
- LOC100859943 (aquaporin NIP2-1)
- LOC123073592 (aquaporin NIP4-1)
- LOC123133614 (aquaporin NIP3-3)
- LOC123069168 (aquaporin NIP1-2)
- LOC123155743 (aquaporin NIP1-4-like)
- LOC123172315 (aquaporin NIP4-1)
- LOC123067619 (aquaporin NIP3-3-like)
- LOC123160605 (aquaporin NIP2-2)
- LOC123181293 (aquaporin NIP3-1)
- LOC100682398 (aquaporin NIP2-2)
- LOC123059776 (aquaporin NIP4-1)
- LOC123128380 (aquaporin NIP2-1)
- LOC123163821 (aquaporin NIP3-2)
- LOC123159662 (aquaporin NIP1-1)
- LOC123076179 (aquaporin NIP1-2)
- LOC123161128 (aquaporin NIP1-3)
- LOC123138237 (aquaporin NIP2-1)
- LOC123151890 (aquaporin NIP1-4-like)
- LOC123142290 (aquaporin NIP3-3-like)
- LOC123048490 (aquaporin NIP3-1)
- LOC123124972 (aquaporin NIP3-1)
- LOC123150936 (aquaporin NIP1-1)
- LOC123167298 (aquaporin NIP1-1)
- LOC123104682 (aquaporin NIP1-3)
- LOC123164565 (aquaporin NIP1-3)
- LOC123149807 (aquaporin NIP1-3)
- LOC123060606 (aquaporin NIP1-2-like)
- LOC123108425 (aquaporin NIP3-3)
- LOC123163960 (aquaporin NIP1-4-like)
- LOC123151130 (aquaporin NIP2-2)
- LOC123130232 (aquaporin NIP3-3-like)
